L-proline biosynthesis in Vulcaniibacterium tengchongense

Class: Amino-acid biosynthesis. Proteins placed by automatic annotation (unreviewed entries).

Sub-pathway: L-glutamate 5-semialdehyde from L-glutamate
Step 1 of 2: glutamate 5-kinase (EC 2.7.2.11). Genes: proB (EDC50_1231, A0A3N4VY21)
  L-glutamate + ATP = L-glutamyl 5-phosphate + ADP [RHEA:14877]
Step 2 of 2: glutamate-5-semialdehyde dehydrogenase (EC 1.2.1.41). Genes: proA (EDC50_1230, A0A3N4VG36)
  L-glutamate 5-semialdehyde + phosphate + NADP(+) = L-glutamyl 5-phosphate + NADPH + H(+) [RHEA:19541]

Sub-pathway: L-proline from L-glutamate 5-semialdehyde
Step 1 of 1: pyrroline-5-carboxylate reductase (EC 1.5.1.2). Genes: proC (EDC50_0164, A0A3N4VVC0)
  L-proline + NAD(+) = (S)-1-pyrroline-5-carboxylate + NADH + 2 H(+) [RHEA:14105]
  L-proline + NADP(+) = (S)-1-pyrroline-5-carboxylate + NADPH + 2 H(+) [RHEA:14109]
